Organism: Neobacillus massiliamazoniensis. Proteins placed by automatic annotation (unreviewed entries).

Member: glycine hydroxymethyltransferase (EC 2.1.2.1). Genes: glyA (BN000_02564, A0A0U1NX84)
  (6R)-5,10-methylene-5,6,7,8-tetrahydrofolate + glycine + H2O = (6S)-5,6,7,8-tetrahydrofolate + L-serine [RHEA:15481]
Member: formate--tetrahydrofolate ligase (EC 6.3.4.3). Genes: fhs (BN000_03843, A0A0U1P0R1)
  (6S)-5,6,7,8-tetrahydrofolate + formate + ATP = (6R)-10-formyltetrahydrofolate + ADP + phosphate [RHEA:20221]
Member: methylenetetrahydrofolate dehydrogenase (NADP(+)) (EC 1.5.1.5); methenyltetrahydrofolate cyclohydrolase (EC 3.5.4.9). Genes: folD_2 (BN000_04068, A0A0U1P1R3)
  (6R)-5,10-methylene-5,6,7,8-tetrahydrofolate + NADP(+) = (6R)-5,10-methenyltetrahydrofolate + NADPH [RHEA:22812]
  (6R)-5,10-methenyltetrahydrofolate + H2O = (6R)-10-formyltetrahydrofolate + H(+) [RHEA:23700]
Member: methenyltetrahydrofolate cyclohydrolase (EC 3.5.4.9); methylenetetrahydrofolate dehydrogenase (NADP(+)) (EC 1.5.1.5). Genes: folD_1 (BN000_02179, A0A0U1NW37)
  (6R)-5,10-methenyltetrahydrofolate + H2O = (6R)-10-formyltetrahydrofolate + H(+) [RHEA:23700]
  (6R)-5,10-methylene-5,6,7,8-tetrahydrofolate + NADP(+) = (6R)-5,10-methenyltetrahydrofolate + NADPH [RHEA:22812]
Other members. Genes: yitJ (BN000_01572, A0A0U1NUG9)

Pathway: tetrahydrofolate interconversion (one-carbon metabolism) in Neobacillus massiliamazoniensis.
